Galactose metabolism - Pseudoalteromonas carrageenovora
KEGG pathway pcar00052
Organism: Pseudoalteromonas carrageenovora (Prokaryotes > Bacteria > other Gammaproteobacteria > Pseudoalteromonas)
Genes are placed on KEGG's reference pathway by orthology. The organism may not use every step.
Class: Metabolism > Carbohydrate metabolism

## Galactose degradation, Leloir pathway, galactose => alpha-D-glucose-1P (module M00632, complete in this genome)
(1) D-Galactose <=> alpha-D-Galactose (R10619, EC 5.1.3.3). Catalysed by aldose 1-epimerase: PC2016_2967.
(2) alpha-D-Galactose => alpha-D-Galactose 1-phosphate. ATP + alpha-D-Galactose <=> ADP + alpha-D-Galactose 1-phosphate (R01092, EC 2.7.1.6). Catalysed by galactokinase: PC2016_2954, PC2016_3965.
(3) alpha-D-Galactose 1-phosphate + UDP-glucose <=> UDP-alpha-D-galactose + D-Glucose 1-phosphate. UDP-glucose + alpha-D-Galactose 1-phosphate <=> D-Glucose 1-phosphate + UDP-alpha-D-galactose (R00955, EC 2.7.7.12). Catalysed by UDPglucose--hexose-1-phosphate uridylyltransferase: PC2016_2953.
(4) UDP-alpha-D-galactose <=> UDP-glucose. UDP-glucose <=> UDP-alpha-D-galactose (R00291, EC 5.1.3.2). Catalysed by UDP-glucose 4-epimerase: PC2016_0419, PC2016_0490, PC2016_2952.

## Galactonate degradation, De Ley-Doudoroff pathway, galactonate => glycerate-3P (module M00552, complete in this genome)
(1) D-Galactonate => 2-Dehydro-3-deoxy-D-galactonate. D-Galactonate <=> 2-Dehydro-3-deoxy-D-galactonate + H2O (R03033, EC 4.2.1.6). Catalysed by galactonate dehydratase: PC2016_3899.
(2) 2-Dehydro-3-deoxy-D-galactonate => 2-Dehydro-3-deoxy-6-phospho-D-galactonate. ATP + 2-Dehydro-3-deoxy-D-galactonate <=> ADP + 2-Dehydro-3-deoxy-6-phospho-D-galactonate (R03387, EC 2.7.1.58). Catalysed by 2-dehydro-3-deoxygalactonokinase: PC2016_2959, PC2016_3906.
(3) 2-Dehydro-3-deoxy-6-phospho-D-galactonate => D-Glyceraldehyde 3-phosphate. 2-Dehydro-3-deoxy-6-phospho-D-galactonate <=> Pyruvate + D-Glyceraldehyde 3-phosphate (R01064, EC 4.1.2.21). Catalysed by 2-dehydro-3-deoxyphosphogalactonate aldolase: PC2016_3907.
(4) D-Glyceraldehyde 3-phosphate => 3-Phospho-D-glyceroyl phosphate. D-Glyceraldehyde 3-phosphate + Orthophosphate + NAD+ <=> 3-Phospho-D-glyceroyl phosphate + NADH + H+ (R01061, EC 1.2.1.12). Catalysed by glyceraldehyde 3-phosphate dehydrogenase (phosphorylating): PC2016_1411, PC2016_1976.
(5) 3-Phospho-D-glyceroyl phosphate => 3-Phospho-D-glycerate. ATP + 3-Phospho-D-glycerate <=> ADP + 3-Phospho-D-glyceroyl phosphate (R01512, EC 2.7.2.3). Catalysed by phosphoglycerate kinase: PC2016_0714.

## Further reactions
* Lactose => alpha-D-Glucose + D-Galactose. Lactose + H2O <=> alpha-D-Glucose + D-Galactose (R01678, EC 3.2.1.23). Catalysed by beta-galactosidase: PC2016_0694, PC2016_3938.
* alpha-D-Glucose <=> alpha-D-Glucose 6-phosphate. ATP + alpha-D-Glucose <=> ADP + alpha-D-Glucose 6-phosphate (R01786, EC 2.7.1.2). Catalysed by glucokinase: PC2016_1407.
* Galactan => D-Galactose. Galactan + H2O <=> D-Galactose + Galactan (R01105, EC 3.2.1.23). Catalysed by beta-galactosidase: PC2016_0694, PC2016_3938.
* alpha-D-Galactosyl-(1->3)-1D-myo-inositol <=> D-Galactose + myo-Inositol. alpha-D-Galactosyl-(1->3)-1D-myo-inositol + H2O <=> myo-Inositol + D-Galactose (R01194, EC 3.2.1.22). Catalysed by alpha-galactosidase: PC2016_2962.
* Raffinose => Sucrose. Raffinose + H2O <=> D-Galactose + Sucrose (R01103, EC 3.2.1.22). Catalysed by alpha-galactosidase: PC2016_2962.
* Sucrose => D-Glucose + D-Fructose. Sucrose + H2O <=> D-Fructose + D-Glucose (R00801, EC 3.2.1.20). Catalysed by alpha-glucosidase: PC2016_0189, PC2016_1399.
* Melibiose => D-Galactose + D-Glucose. Melibiose + H2O <=> D-Galactose + D-Glucose (R01101, EC 3.2.1.22). Catalysed by alpha-galactosidase: PC2016_2962.
* Stachyose => D-Galactose + Raffinose. Stachyose + H2O <=> Raffinose + D-Galactose (R03634, EC 3.2.1.22). Catalysed by alpha-galactosidase: PC2016_2962.
* D-Gal alpha 1->6D-Gal alpha 1->6D-Glucose => Melibiose + D-Galactose. D-Gal alpha 1->6D-Gal alpha 1->6D-Glucose + H2O <=> D-Galactose + Melibiose (R05549, EC 3.2.1.22). Catalysed by alpha-galactosidase: PC2016_2962.
* D-Glucose 1-phosphate <=> UDP-glucose. UTP + D-Glucose 1-phosphate <=> Diphosphate + UDP-glucose (R00289, EC 2.7.7.9). Catalysed by UTP--glucose-1-phosphate uridylyltransferase: PC2016_0459, PC2016_1875, PC2016_2406.
* D-Glucose 1-phosphate <=> alpha-D-Glucose 6-phosphate (R00959, EC 5.4.2.2). Catalysed by phosphoglucomutase: PC2016_1707.
* 3-beta-D-Galactosyl-sn-glycerol <=> Glycerol + D-Galactose. 3-beta-D-Galactosyl-sn-glycerol + H2O <=> D-Galactose + Glycerol (R01104, EC 3.2.1.22). Catalysed by alpha-galactosidase: PC2016_2962.
* Epimelibiose <=> D-Mannose + D-Galactose. Epimelibiose + H2O <=> D-Mannose + D-Galactose (R01329, EC 3.2.1.22). Catalysed by alpha-galactosidase: PC2016_2962.
* Melibiitol <=> D-Sorbitol + D-Galactose. Melibiitol + H2O <=> D-Sorbitol + D-Galactose (R02926, EC 3.2.1.22). Catalysed by alpha-galactosidase: PC2016_2962.

## Modules complete in this genome
* Galactonate degradation, De Ley-Doudoroff pathway, galactonate => glycerate-3P (M00552)
* Galactose degradation, Leloir pathway, galactose => alpha-D-glucose-1P (M00632)
* UDP-Gal biosynthesis, Gal => UDP-Gal (M00554)
